Nitrogen Metabolism (SMP0121260, PW122568)

Organism: Pseudomonas aeruginosa
Category: Metabolite Pathway / Metabolic
Propagated by homology from SMP0000778

Description
Nitrogen and nitrogen cycle play an important role in biological process for many microorganisms as catalyzing different reactions. For example, nitrate reduction is used for conversion into ammonia and denitrification, where denitrification is an important cellular respiration process. Nitrogenase enzyme in prokaryotes can fix the atmospheric nitrogen by catalyzing nitrogen fixation (i.e. reduction of nitrogen to ammonia). Nitrate can be introduced into the cytoplasm through a nitrate:nitrite antiporter NarK or a nitrate/nitrite transporter NarU. Nitrate is then reduced by a nitrate reductase resulting in the release of water, an acceptor, and a nitrite. Nitrite can also be introduced into the cytoplasm through a nitrate:nitrite antiporter NarK. Nitrite can be reduced by an NADPH-dependent nitrite reductase resulting in water, NAD, and ammonia. Nitrite can interact with a hydrogen ion and ferrocytochrome c through a cytochrome c-552 ferricytochrome resulting in the release of ferricytochrome c, water, and ammonia. Another process by which ammonia is produced is by a reversible reaction of hydroxylamine with a reduced acceptor through a hydroxylamine reductase. This results in an acceptor, water, and ammonia. Water and carbon dioxide react through a carbonate dehydratase resulting in carbamic acid. This compound reacts spontaneously with hydrogen ion resulting in the release of carbon dioxide and ammonia. Carbon dioxide can interact with water through a carbonic anhydrase resulting in hydrogen carbonate. This compound interacts with cyanate and hydrogen ion through a cyanate hydratase resulting in a carbamic acid. Ammonia can be metabolized by reacting with L-glutamine and ATP-driven glutamine synthetase resulting in ADP, phosphate, and L-glutamine. The latter compound reacts with oxoglutaric acid and hydrogen ion through an NADPH-dependent glutamate synthase resulting in the release of NADP and L-glutamic acid. L-Glutamic acid reacts with water through an NADP-specific glutamate dehydrogenase resulting in the release of oxoglutaric acid, NADPH, hydrogen ion, and ammonia.

Reactions and transport
1. Ammonia + L-Glutamine + Adenosine triphosphate => Adenosine diphosphate + L-Glutamine + Phosphate
2. 6 a reduced flavodoxin + Water + Nitrogen + Adenosine triphosphate <=> an oxidized flavodoxin + Adenosine diphosphate + 2 Ammonia + Phosphate
3. Unknown + Nitrate <=> Water + Nitrite + Unknown; catalyst: Nitrate Reductase (napA); EC 1.7.99.4
4. Transport: Nitrite [Periplasmic Space] => Nitrite [Cytosol]
5. Transport: Nitrate [Periplasmic Space] + Nitrite [Cytosol] => Nitrite [Periplasmic Space] + Nitrate [Cytosol]
6. 3 NADH + Nitrite + 5 Hydrogen Ion => 2 Water + Ammonia + 3 NAD; catalyst: nitrite reductase; EC 1.7.1.15
7. Nitrite + 7 Hydrogen Ion + 6 ferrocytochrome c <=> 2 Water + Ammonia + 6 ferricytochrome c; EC 1.7.2.2
8. Water + Carbon dioxide => Carbamic acid; catalyst: carbonate dehydratase; EC 2.7.2.2
9. Hydrogen Ion + Carbamic acid => Ammonia + Carbon dioxide
10. Water + Carbon dioxide => Hydrogen carbonate; catalyst: carbonic anhydrase; EC 4.2.1.1
11. Cyanate + Hydrogen carbonate + Hydrogen Ion => Carbamic acid; catalyst: Cyanate hydratase (cynS); EC 4.2.1.104
12. Oxoglutaric acid + Hydrogen Ion + L-Glutamine + NADPH => 2 L-Glutamic acid + NADP; catalyst: glutamate synthase
13. Water + L-Glutamic acid + NADP => Ammonia + Oxoglutaric acid + Hydrogen + NADPH

Proteins
Periplasmic nitrate reductase (napA, A6V924); Cyanate hydratase (cynS, Q02LK0)

Metabolites
Adenosine diphosphate; Adenosine triphosphate; Ammonia; Carbamic acid; Carbon dioxide; Cyanate; Hydrogen; Hydrogen Ion; Hydrogen carbonate; L-Glutamic acid; L-Glutamine; NAD; NADH; NADP; NADPH; Nitrate; Nitrite; Nitrogen; Oxoglutaric acid; Phosphate; Water; a reduced flavodoxin; an oxidized flavodoxin; ferricytochrome c; ferrocytochrome c

References
PMID 15175298, PMID 10984043, PMID 14574114, PMID 12730186, PMID 19047519, PMID 2537202